MapMan bin: Nutrient uptake > metal homeostasis > copper > regulation
Species: Solanum lycopersicum
Database: MapMan bin assignment (PLAZA 5.0)
Identifier: 25.4.3.1
Parent bin: Nutrient uptake > metal homeostasis > copper
Child terms with annotated genes: Nutrient uptake > metal homeostasis > copper > regulation > copper homeostasis regulator (SPL7) (1); Nutrient uptake > metal homeostasis > copper > regulation > copper homeostasis co-regulator (KIN17) (1); Nutrient uptake > metal homeostasis > copper > regulation > bHLH-Ib-class iron/copper homeostasis regulator (3)

Nutrient uptake > metal homeostasis > copper > regulation > copper homeostasis regulator (SPL7) (1):
- LOC101246959 (squamosa promoter-binding-like protein 7)

Nutrient uptake > metal homeostasis > copper > regulation > copper homeostasis co-regulator (KIN17) (1):
LOC101263612

Nutrient uptake > metal homeostasis > copper > regulation > bHLH-Ib-class iron/copper homeostasis regulator (3):
Solyc10g079650.2, Solyc10g079660.3, Solyc10g079680.3
